Amino Acid Metabolism in Streptomyces clavuligerus F613 1
Subsystem of EMBL GEMs Streptomyces clavuligerus F613 1, a genome-scale metabolic model of Streptomyces clavuligerus F613 1. It holds 3 reactions and 6 genes.
The model file names no subsystems; reactions are grouped by the subsystem or pathway that their identifiers have in BiGG, VMH, KEGG or MetaCyc, so a group may be only a fragment of its pathway.

reaction | equation | compartment | EC | gene rule | PMID
ALAD_L: L-alanine dehydrogenase | L-Alanine + H2O + NAD+ → H+ + NADH + Ammonium + Pyruvate | cytosol | 1.4.1.1 | ald | -
PLPS: Pyridoxal-5-phosphate synthase | Glyceraldehyde 3-phosphate + L-Glutamine + Alpha-D-Ribose 5-phosphate → L-Glutamate + H+ + 3 H2O + Phosphate + Pyridoxal 5'-phosphate | cytosol | - | pdxS and WP_003956376.1 | -
ORNTAC: Ornithine transacetylase | N2-Acetyl-L-ornithine + L-Glutamate ⇌ N-Acetyl-L-glutamate + Ornithine | cytosol | 2.3.1.35 | argJ or CRV15_RS09515 or WP_065757096.1 | -